One subsystem of EMBL GEMs Acinetobacter populi PBJ7, a genome-scale metabolic model of Acinetobacter populi PBJ7: 6 reactions and 7 genes.
The model file names no subsystems; reactions are grouped by the subsystem or pathway that their identifiers have in BiGG, VMH, KEGG or MetaCyc, so a group may be only a fragment of its pathway.

1. Glucose 6 phosphate isomerase, EC 5.3.1.9
   D-Glucose 6-phosphate <=> Beta D glucose 6 phosphate  (cytosol)
   Genes: WP_087619101.1

2. Ribose-5-phosphate isomerase, EC 5.3.1.6
   Alpha-D-Ribose 5-phosphate <=> D-Ribulose 5-phosphate  (cytosol)
   Genes: WP_087621592.1

3. Ribulose 5-phosphate 3-epimerase, EC 5.1.3.1
   D-Ribulose 5-phosphate <=> D-Xylulose 5-phosphate  (cytosol)
   Genes: WP_087619050.1

4. Transketolase, EC 2.2.1.1
   Alpha-D-Ribose 5-phosphate + D-Xylulose 5-phosphate <=> Glyceraldehyde 3-phosphate + Sedoheptulose 7-phosphate  (cytosol)
   Genes: WP_087620681.1 or (WP_087619970.1 and WP_087620413.1)

5. Transaldolase, EC 2.2.1.2
   Glyceraldehyde 3-phosphate + Sedoheptulose 7-phosphate <=> D-Erythrose 4-phosphate + D-Fructose 6-phosphate  (cytosol)
   Genes: WP_087620168.1

6. Transketolase, EC 2.2.1.1
   D-Erythrose 4-phosphate + D-Xylulose 5-phosphate <=> D-Fructose 6-phosphate + Glyceraldehyde 3-phosphate  (cytosol)
   Genes: WP_087620681.1 or (WP_087619970.1 and WP_087620413.1)

Genes: WP_087619101.1, WP_087619050.1, WP_087621592.1, WP_087620168.1, WP_087620681.1, WP_087619970.1, WP_087620413.1

Subsystem: Pentose phosphate pathway